Lipoprotein biosynthesis (signal peptide cleavage) in Bradyrhizobium hipponense

Class: Protein modification. Proteins placed by automatic annotation (unreviewed entries).

Other members. Genes: lspA (FXV83_38875, A0A5S4YA61)
